A KEGG organism pathway
Organism: Vitreoscilla stercoraria (Prokaryotes > Bacteria > Betaproteobacteria > Vitreoscilla)
The steps and any description are KEGG's general ones. This genome's genes are matched to them by orthology.

Reaction sequence 1
Step 1: D-Glucose 1-phosphate => dTDP-glucose. dTTP + D-Glucose 1-phosphate <=> Diphosphate + dTDP-glucose (R02328, EC 2.7.7.24). Catalysed by glucose-1-phosphate thymidylyltransferase: rfbA (LVJ81_10680).
Step 2: dTDP-glucose => dTDP-4-oxo-6-deoxy-D-glucose. dTDP-glucose <=> dTDP-4-oxo-6-deoxy-D-glucose + H2O (R06513, EC 4.2.1.46). Catalysed by dTDP-glucose 4,6-dehydratase: rfbB (LVJ81_10675).
Step 3: dTDP-4-oxo-6-deoxy-D-glucose <=> dTDP-4-dehydro-beta-L-rhamnose (R06514, EC 5.1.3.13). Catalysed by dTDP-4-dehydrorhamnose 3,5-epimerase: rfbC (LVJ81_10685).
Step 4: dTDP-4-dehydro-beta-L-rhamnose => dTDP-L-rhamnose. dTDP-L-rhamnose + NADP+ <=> dTDP-4-dehydro-beta-L-rhamnose + NADPH + H+ (R02777, EC 1.1.1.133). Catalysed by dTDP-4-dehydrorhamnose reductase: rfbD (LVJ81_10690).

Further reactions
* D-Glucose 1-phosphate <=> D-Glucose 6-phosphate (R08639, EC 5.4.2.2). Catalysed by phosphomannomutase / phosphoglucomutase: LVJ81_08905.
* 1D-myo-Inositol 3-phosphate => myo-Inositol. 1D-myo-Inositol 3-phosphate + H2O <=> myo-Inositol + Orthophosphate (R01187, EC 3.1.3.25). Catalysed by myo-inositol-1(or 4)-monophosphatase: LVJ81_09890, LVJ81_12715.

Name of this pathway: Streptomycin biosynthesis - Vitreoscilla stercoraria
KEGG pathway vst00521
Class: Metabolism > Biosynthesis of other secondary metabolites

Modules complete in this genome
* dTDP-L-Rha biosynthesis, Glc-1P => dTDP-L-Rha (M00793)
